Clusters of the STRING functional association network
Organism: Solanum tuberosum

SNARE complex, and BET1, SNARE domain: M0ZMB5_SOLTU, M0ZUC8_SOLTU, M0ZZ55_SOLTU, M0ZZS7_SOLTU, M1A1D7_SOLTU, M1A6E2_SOLTU, M1A7G0_SOLTU, M1AKL8_SOLTU, M1AQW6_SOLTU, M1AU81_SOLTU, M1AWW7_SOLTU, M1AZ73_SOLTU, M1B4Y9_SOLTU, M1B5L7_SOLTU, M1B694_SOLTU, M1B6Q3_SOLTU, M1B923_SOLTU, M1BE97_SOLTU, M1BEG7_SOLTU, M1BF97_SOLTU, M1BG83_SOLTU, M1BIG8_SOLTU, M1BIN2_SOLTU, M1BJB1_SOLTU, M1BKK0_SOLTU, M1BMH8_SOLTU, M1BNQ7_SOLTU, M1BPY2_SOLTU, M1BWC7_SOLTU, M1C107_SOLTU, M1C230_SOLTU, M1CAW4_SOLTU, M1CG68_SOLTU, M1CGQ9_SOLTU, M1CIN3_SOLTU, M1CK56_SOLTU, M1CPW2_SOLTU, M1CR34_SOLTU, M1CU52_SOLTU, M1CWU4_SOLTU, M1CWU5_SOLTU, M1D3V1_SOLTU, M1D4L3_SOLTU, M1DHF1_SOLTU, Pp34, Alpha-SNAP
Intra-Golgi traffic, and Target SNARE coiled-coil homology domain: M0ZUC8_SOLTU, M0ZZS7_SOLTU, M1A6E2_SOLTU, M1AQW6_SOLTU, M1AU81_SOLTU, M1AWW7_SOLTU, M1AZ73_SOLTU, M1B5L7_SOLTU, M1B694_SOLTU, M1B6Q3_SOLTU, M1B923_SOLTU, M1BE97_SOLTU, M1BEG7_SOLTU, M1BF97_SOLTU, M1BG83_SOLTU, M1BIG8_SOLTU, M1BIN2_SOLTU, M1BKK0_SOLTU, M1BMH8_SOLTU, M1BPY2_SOLTU, M1BWC7_SOLTU, M1C107_SOLTU, M1CAW4_SOLTU, M1CG68_SOLTU, M1CGQ9_SOLTU, M1CIN3_SOLTU, M1CK56_SOLTU, M1CPW2_SOLTU, M1CR34_SOLTU, M1CU52_SOLTU, M1CWU4_SOLTU, M1CWU5_SOLTU, M1D3V1_SOLTU, M1D4L3_SOLTU, M1DHF1_SOLTU, Pp34, Alpha-SNAP
Retrograde transport at the Trans-Golgi-Network: M1AZ73_SOLTU, M1B6Q3_SOLTU, M1B923_SOLTU, M1BF97_SOLTU, M1BIN2_SOLTU, M1BPY2_SOLTU, M1BWC7_SOLTU, M1C107_SOLTU, M1CAW4_SOLTU, M1CPW2_SOLTU, M1CR34_SOLTU, M1CU52_SOLTU, M1CWU4_SOLTU, M1D4L3_SOLTU, M1DHF1_SOLTU
Mixed, incl. Vesicle transport v-SNARE, N-terminal, and trans-Golgi network membrane organization: M1AZ73_SOLTU, M1BPY2_SOLTU, M1C107_SOLTU, M1CAW4_SOLTU, M1CPW2_SOLTU, M1CR34_SOLTU, M1CU52_SOLTU, M1D4L3_SOLTU
Intra-Golgi traffic, and BET1, SNARE domain: M0ZUC8_SOLTU, M0ZZS7_SOLTU, M1A6E2_SOLTU, M1AQW6_SOLTU, M1AWW7_SOLTU, M1B5L7_SOLTU, M1B694_SOLTU, M1BEG7_SOLTU, M1BG83_SOLTU, M1BKK0_SOLTU, M1BMH8_SOLTU, M1CG68_SOLTU, M1CGQ9_SOLTU, M1CWU5_SOLTU, M1D3V1_SOLTU, Alpha-SNAP
Mixed, incl. Snare region anchored in the vesicle membrane C-terminus, and Syntaxin-5 N-terminal, Sly1p-binding domain: M0ZUC8_SOLTU, M0ZZS7_SOLTU, M1A6E2_SOLTU, M1AQW6_SOLTU, M1AWW7_SOLTU, M1B5L7_SOLTU, M1BKK0_SOLTU, M1BMH8_SOLTU, M1CG68_SOLTU, M1CGQ9_SOLTU, M1D3V1_SOLTU
Snare region anchored in the vesicle membrane C-terminus, and Syntaxin-5 N-terminal, Sly1p-binding domain: M0ZUC8_SOLTU, M0ZZS7_SOLTU, M1BKK0_SOLTU, M1BMH8_SOLTU, M1CG68_SOLTU, M1CGQ9_SOLTU
Mixed, incl. EXOC6/PINT-1/Sec15/Tip20, C-terminal, domain 2, and Sec20: M0ZMB5_SOLTU, M1AKL8_SOLTU, M1BJB1_SOLTU, M1BNQ7_SOLTU, M1C230_SOLTU
Helical region found in SNAREs: M0ZVX9_SOLTU, M1ACZ0_SOLTU, M1BCA9_SOLTU, M1BX47_SOLTU, M1C7Q3_SOLTU, M1CA34_SOLTU, M1CE56_SOLTU, M1CQ03_SOLTU, M1CQ32_SOLTU, M1CQY6_SOLTU, M1D6M6_SOLTU
Mixed, incl. Ribosomal protein L20, and Ribosomal protein L36: rpl2-A, rpl16, rpl14-2, rpl36, rpl20
NPSN/SNAP25-like, N-terminal SNARE domain, and Syntaxin N-terminal domain: M1ACZ0_SOLTU, M1BX47_SOLTU, M1CA34_SOLTU, M1CQ03_SOLTU, M1CQ32_SOLTU, M1CQY6_SOLTU
Retrograde transport at the Trans-Golgi-Network, and Protein localization to Golgi apparatus: M0ZP85_SOLTU, M0ZRY2_SOLTU, M1A991_SOLTU, M1AAX8_SOLTU, M1AM53_SOLTU, M1AZ95_SOLTU, M1AZ96_SOLTU, M1BD90_SOLTU, M1BEG0_SOLTU, M1BHM0_SOLTU, M1BWS1_SOLTU, M1BYY8_SOLTU, M1CHL6_SOLTU, M1CHS2_SOLTU, M1CJI3_SOLTU, M1CN32_SOLTU, M1CN33_SOLTU, M1D2I8_SOLTU, M1D2I9_SOLTU, M1DEZ9_SOLTU
Golgi transport complex, and GARP complex: M0ZP85_SOLTU, M0ZRY2_SOLTU, M1A991_SOLTU, M1AM53_SOLTU, M1AZ95_SOLTU, M1AZ96_SOLTU, M1BEG0_SOLTU, M1BHM0_SOLTU, M1BWS1_SOLTU, M1BYY8_SOLTU, M1CHL6_SOLTU, M1CJI3_SOLTU, M1D2I8_SOLTU, M1D2I9_SOLTU, M1DEZ9_SOLTU
Golgi transport complex, and RINT-1/Tip20: M0ZP85_SOLTU, M0ZRY2_SOLTU, M1A991_SOLTU, M1BHM0_SOLTU, M1BWS1_SOLTU, M1CHL6_SOLTU, M1CJI3_SOLTU, M1D2I8_SOLTU, M1D2I9_SOLTU, M1DEZ9_SOLTU
Golgi transport complex: M0ZP85_SOLTU, M1BHM0_SOLTU, M1BWS1_SOLTU, M1CHL6_SOLTU, M1CJI3_SOLTU
Exocyst, and Purine permease, plant: M0ZL61_SOLTU, M0ZM58_SOLTU, M0ZN85_SOLTU, M0ZNR9_SOLTU, M0ZNS1_SOLTU, M0ZPX5_SOLTU, M0ZQS8_SOLTU, M0ZSW5_SOLTU, M0ZU42_SOLTU, M1A1D4_SOLTU, M1A2U2_SOLTU, M1A2V8_SOLTU, M1AIX6_SOLTU, M1AL09_SOLTU, M1AL12_SOLTU, M1AL15_SOLTU, M1ANS6_SOLTU, M1APU0_SOLTU, M1AQH2_SOLTU, M1AQU2_SOLTU, M1AQV9_SOLTU, M1AX18_SOLTU, M1B3W7_SOLTU, M1B8T2_SOLTU, M1B909_SOLTU, M1B9I4_SOLTU, M1BF65_SOLTU, M1BHR0_SOLTU, M1BI69_SOLTU, M1BI70_SOLTU, M1BIS2_SOLTU, M1BJ62_SOLTU, M1BSP6_SOLTU, M1C3K3_SOLTU, M1C5W1_SOLTU, M1C7B4_SOLTU, M1C7H5_SOLTU, M1C7H6_SOLTU, M1C7K5_SOLTU, M1C8A4_SOLTU, M1C918_SOLTU, M1C9J0_SOLTU, M1CA15_SOLTU, M1CDX3_SOLTU, M1CE10_SOLTU, M1CL50_SOLTU, M1CPN0_SOLTU, M1CQ37_SOLTU, M1CTC6_SOLTU, M1CUV7_SOLTU, M1CVC4_SOLTU, M1CW04_SOLTU, M1CZG7_SOLTU, M1D4N9_SOLTU, M1D4S7_SOLTU, M1DJU6_SOLTU
Exocyst, and Purine permease, plant: M0ZL61_SOLTU, M0ZM58_SOLTU, M0ZN85_SOLTU, M0ZNR9_SOLTU, M0ZNS1_SOLTU, M0ZPX5_SOLTU, M0ZQS8_SOLTU, M0ZSW5_SOLTU, M1A1D4_SOLTU, M1A2U2_SOLTU, M1A2V8_SOLTU, M1AIX6_SOLTU, M1AL09_SOLTU, M1AL12_SOLTU, M1AL15_SOLTU, M1ANS6_SOLTU, M1APU0_SOLTU, M1AQH2_SOLTU, M1AQU2_SOLTU, M1AX18_SOLTU, M1B3W7_SOLTU, M1B8T2_SOLTU, M1B909_SOLTU, M1B9I4_SOLTU, M1BF65_SOLTU, M1BI70_SOLTU, M1BIS2_SOLTU, M1BJ62_SOLTU, M1BSP6_SOLTU, M1C3K3_SOLTU, M1C5W1_SOLTU, M1C7B4_SOLTU, M1C7H5_SOLTU, M1C7H6_SOLTU, M1C7K5_SOLTU, M1C8A4_SOLTU, M1C918_SOLTU, M1C9J0_SOLTU, M1CA15_SOLTU, M1CDX3_SOLTU, M1CE10_SOLTU, M1CL50_SOLTU, M1CQ37_SOLTU, M1CTC6_SOLTU, M1CUV7_SOLTU, M1CVC4_SOLTU, M1CW04_SOLTU, M1CZG7_SOLTU, M1D4N9_SOLTU, M1D4S7_SOLTU, M1DJU6_SOLTU
Exocyst, and Purine nucleoside transmembrane transport: M0ZL61_SOLTU, M0ZM58_SOLTU, M0ZN85_SOLTU, M0ZNR9_SOLTU, M0ZNS1_SOLTU, M0ZPX5_SOLTU, M0ZQS8_SOLTU, M0ZSW5_SOLTU, M1A1D4_SOLTU, M1A2U2_SOLTU, M1A2V8_SOLTU, M1AIX6_SOLTU, M1ANS6_SOLTU, M1APU0_SOLTU, M1AQH2_SOLTU, M1AQU2_SOLTU, M1AX18_SOLTU, M1B3W7_SOLTU, M1B909_SOLTU, M1B9I4_SOLTU, M1BF65_SOLTU, M1BIS2_SOLTU, M1BJ62_SOLTU, M1BSP6_SOLTU, M1C3K3_SOLTU, M1C5W1_SOLTU, M1C7B4_SOLTU, M1C7H5_SOLTU, M1C7H6_SOLTU, M1C7K5_SOLTU, M1C8A4_SOLTU, M1C918_SOLTU, M1C9J0_SOLTU, M1CA15_SOLTU, M1CDX3_SOLTU, M1CE10_SOLTU, M1CL50_SOLTU, M1CQ37_SOLTU, M1CTC6_SOLTU, M1CUV7_SOLTU, M1CVC4_SOLTU, M1CW04_SOLTU, M1CZG7_SOLTU, M1D4N9_SOLTU, M1D4S7_SOLTU, M1DJU6_SOLTU
Exocyst: M0ZL61_SOLTU, M0ZM58_SOLTU, M0ZNR9_SOLTU, M0ZQS8_SOLTU, M0ZSW5_SOLTU, M1A1D4_SOLTU, M1A2U2_SOLTU, M1A2V8_SOLTU, M1AIX6_SOLTU, M1ANS6_SOLTU, M1APU0_SOLTU, M1AQH2_SOLTU, M1AQU2_SOLTU, M1AX18_SOLTU, M1B909_SOLTU, M1B9I4_SOLTU, M1BF65_SOLTU, M1BIS2_SOLTU, M1BJ62_SOLTU, M1BSP6_SOLTU, M1C3K3_SOLTU, M1C5W1_SOLTU, M1C7H5_SOLTU, M1C7H6_SOLTU, M1C7K5_SOLTU, M1C8A4_SOLTU, M1C918_SOLTU, M1C9J0_SOLTU, M1CA15_SOLTU, M1CDX3_SOLTU, M1CE10_SOLTU, M1CL50_SOLTU, M1CQ37_SOLTU, M1CTC6_SOLTU, M1CUV7_SOLTU, M1CVC4_SOLTU, M1CW04_SOLTU, M1CZG7_SOLTU, M1D4N9_SOLTU, M1D4S7_SOLTU, M1DJU6_SOLTU
Exocyst: M0ZM58_SOLTU, M0ZQS8_SOLTU, M0ZSW5_SOLTU, M1A1D4_SOLTU, M1A2U2_SOLTU, M1A2V8_SOLTU, M1AIX6_SOLTU, M1ANS6_SOLTU, M1APU0_SOLTU, M1AQH2_SOLTU, M1AQU2_SOLTU, M1AX18_SOLTU, M1B909_SOLTU, M1B9I4_SOLTU, M1BF65_SOLTU, M1BJ62_SOLTU, M1BSP6_SOLTU, M1C3K3_SOLTU, M1C5W1_SOLTU, M1C7H5_SOLTU, M1C7H6_SOLTU, M1C7K5_SOLTU, M1C8A4_SOLTU, M1C918_SOLTU, M1C9J0_SOLTU, M1CA15_SOLTU, M1CE10_SOLTU, M1CQ37_SOLTU, M1CTC6_SOLTU, M1CUV7_SOLTU, M1CVC4_SOLTU, M1CW04_SOLTU, M1CZG7_SOLTU, M1D4N9_SOLTU, M1D4S7_SOLTU, M1DJU6_SOLTU
Exocyst: M0ZM58_SOLTU, M0ZQS8_SOLTU, M0ZSW5_SOLTU, M1A2U2_SOLTU, M1A2V8_SOLTU, M1AIX6_SOLTU, M1ANS6_SOLTU, M1APU0_SOLTU, M1AQH2_SOLTU, M1AQU2_SOLTU, M1AX18_SOLTU, M1B909_SOLTU, M1B9I4_SOLTU, M1BF65_SOLTU, M1BSP6_SOLTU, M1C5W1_SOLTU, M1C7H5_SOLTU, M1C7H6_SOLTU, M1C7K5_SOLTU, M1C8A4_SOLTU, M1C918_SOLTU, M1CA15_SOLTU, M1CE10_SOLTU, M1CQ37_SOLTU, M1CTC6_SOLTU, M1CUV7_SOLTU, M1CVC4_SOLTU, M1CW04_SOLTU, M1CZG7_SOLTU, M1D4S7_SOLTU, M1DJU6_SOLTU
Exocyst: M0ZM58_SOLTU, M0ZQS8_SOLTU, M0ZSW5_SOLTU, M1A2U2_SOLTU, M1A2V8_SOLTU, M1AIX6_SOLTU, M1ANS6_SOLTU, M1APU0_SOLTU, M1AQH2_SOLTU, M1AQU2_SOLTU, M1AX18_SOLTU, M1B909_SOLTU, M1BF65_SOLTU, M1BSP6_SOLTU, M1C5W1_SOLTU, M1C8A4_SOLTU, M1C918_SOLTU, M1CA15_SOLTU, M1CE10_SOLTU, M1CQ37_SOLTU, M1CTC6_SOLTU, M1CUV7_SOLTU, M1CVC4_SOLTU, M1CW04_SOLTU, M1D4S7_SOLTU, M1DJU6_SOLTU
Exocyst: M0ZM58_SOLTU, M0ZQS8_SOLTU, M0ZSW5_SOLTU, M1A2V8_SOLTU, M1AIX6_SOLTU, M1ANS6_SOLTU, M1APU0_SOLTU, M1AQH2_SOLTU, M1AX18_SOLTU, M1B909_SOLTU, M1BF65_SOLTU, M1BSP6_SOLTU, M1C5W1_SOLTU, M1C8A4_SOLTU, M1C918_SOLTU, M1CA15_SOLTU, M1CE10_SOLTU, M1CQ37_SOLTU, M1CTC6_SOLTU, M1CVC4_SOLTU, M1D4S7_SOLTU
Exocyst: M0ZM58_SOLTU, M0ZSW5_SOLTU, M1A2V8_SOLTU, M1AIX6_SOLTU, M1ANS6_SOLTU, M1APU0_SOLTU, M1AQH2_SOLTU, M1AX18_SOLTU, M1B909_SOLTU, M1BF65_SOLTU, M1C5W1_SOLTU, M1C8A4_SOLTU, M1C918_SOLTU, M1CE10_SOLTU, M1CVC4_SOLTU, M1D4S7_SOLTU
Golgi to plasma membrane transport, and Extracellular organelle: M0ZSW5_SOLTU, M1A2V8_SOLTU, M1AIX6_SOLTU, M1ANS6_SOLTU, M1AQH2_SOLTU, M1B909_SOLTU, M1C5W1_SOLTU, M1C8A4_SOLTU, M1CE10_SOLTU, M1CVC4_SOLTU, M1D4S7_SOLTU
VxPx cargo-targeting to cilium, and Exocyst component Exo84, C-terminal, subdomain 1: M1A2V8_SOLTU, M1AIX6_SOLTU, M1B909_SOLTU, M1C8A4_SOLTU, M1CVC4_SOLTU
Mixed, incl. BAR domain, and GAT domain: M0ZQD9_SOLTU, M1AD38_SOLTU, M1AJW6_SOLTU, M1BFB1_SOLTU, M1C3B5_SOLTU, M1D4Y0_SOLTU
RAB geranylgeranylation, and HOPS complex: M0ZMF0_SOLTU, M0ZN87_SOLTU, M0ZRH9_SOLTU, M0ZVG6_SOLTU, M1A4B8_SOLTU, M1A4T3_SOLTU, M1A6Q3_SOLTU, M1ABT4_SOLTU, M1AD06_SOLTU, M1AFQ1_SOLTU, M1AHA4_SOLTU, M1AJN8_SOLTU, M1AYA4_SOLTU, M1AZ49_SOLTU, M1AZF0_SOLTU, M1B0V6_SOLTU, M1B0V7_SOLTU, M1B0V8_SOLTU, M1B1N8_SOLTU, M1B2L7_SOLTU, M1BGE9_SOLTU, M1BIF3_SOLTU, M1BNI9_SOLTU, M1BPY5_SOLTU, M1BQU5_SOLTU, M1BU59_SOLTU, M1BWE8_SOLTU, M1BWS2_SOLTU, M1BXP0_SOLTU, M1BYN2_SOLTU, M1C5P9_SOLTU, M1C7T5_SOLTU, M1CBR3_SOLTU, M1CDT3_SOLTU, M1CFL8_SOLTU, M1CGM0_SOLTU, M1CMP4_SOLTU, M1CN67_SOLTU, M1CNI9_SOLTU, M1CPK0_SOLTU, M1CQD5_SOLTU, M1CW13_SOLTU, M1D2T1_SOLTU, M1D335_SOLTU, M1DDW2_SOLTU, M1DEK3_SOLTU, M1DET4_SOLTU, Q38JI9_SOLTU
Mixed, incl. HOPS complex, and Endocytic vesicle: M0ZVG6_SOLTU, M1ABT4_SOLTU, M1AZ49_SOLTU, M1AZF0_SOLTU, M1B0V6_SOLTU, M1BGE9_SOLTU, M1BPY5_SOLTU, M1BQU5_SOLTU, M1BXP0_SOLTU, M1C5P9_SOLTU, M1C7T5_SOLTU, M1CDT3_SOLTU, M1CFL8_SOLTU, M1CGM0_SOLTU, M1CMP4_SOLTU, M1CN67_SOLTU, M1CQD5_SOLTU, M1D2T1_SOLTU, M1D335_SOLTU, M1DDW2_SOLTU, M1DET4_SOLTU, Q38JI9_SOLTU
HOPS complex, and Endocytic vesicle: M0ZVG6_SOLTU, M1ABT4_SOLTU, M1BGE9_SOLTU, M1BPY5_SOLTU, M1BQU5_SOLTU, M1BXP0_SOLTU, M1C5P9_SOLTU, M1CDT3_SOLTU, M1CFL8_SOLTU, M1CGM0_SOLTU, M1CMP4_SOLTU, M1CN67_SOLTU, M1CQD5_SOLTU, M1D2T1_SOLTU, M1D335_SOLTU, Q38JI9_SOLTU
HOPS complex, and RAB GEFs exchange GTP for GDP on RABs: M0ZVG6_SOLTU, M1BGE9_SOLTU, M1BPY5_SOLTU, M1C5P9_SOLTU, M1CDT3_SOLTU, M1CFL8_SOLTU, M1CGM0_SOLTU, M1CN67_SOLTU, M1D2T1_SOLTU, M1D335_SOLTU, Q38JI9_SOLTU
HOPS complex: M0ZVG6_SOLTU, M1BGE9_SOLTU, M1C5P9_SOLTU, M1CDT3_SOLTU, M1CGM0_SOLTU
Rab subfamily of small GTPases, and Rab geranylgeranyltransferase activity: M0ZMF0_SOLTU, M0ZN87_SOLTU, M0ZRH9_SOLTU, M1A4B8_SOLTU, M1A4T3_SOLTU, M1A6Q3_SOLTU, M1AD06_SOLTU, M1AFQ1_SOLTU, M1AHA4_SOLTU, M1AJN8_SOLTU, M1AYA4_SOLTU, M1B2L7_SOLTU, M1BIF3_SOLTU, M1BNI9_SOLTU, M1BU59_SOLTU, M1BWE8_SOLTU, M1BWS2_SOLTU, M1BYN2_SOLTU, M1CBR3_SOLTU, M1CNI9_SOLTU, M1CPK0_SOLTU
Prenylation, and Rab subfamily of small GTPases: M0ZMF0_SOLTU, M0ZN87_SOLTU, M0ZRH9_SOLTU, M1A4B8_SOLTU, M1A6Q3_SOLTU, M1AD06_SOLTU, M1AHA4_SOLTU, M1AJN8_SOLTU, M1AYA4_SOLTU, M1B2L7_SOLTU, M1BIF3_SOLTU, M1BU59_SOLTU, M1BWE8_SOLTU, M1BWS2_SOLTU, M1CBR3_SOLTU, M1CPK0_SOLTU
Mixed, incl. Prenylation, and GDP dissociation inhibitor: M0ZMF0_SOLTU, M0ZN87_SOLTU, M1A4B8_SOLTU, M1A6Q3_SOLTU, M1AD06_SOLTU, M1AJN8_SOLTU, M1AYA4_SOLTU, M1B2L7_SOLTU, M1BWE8_SOLTU, M1BWS2_SOLTU, M1CPK0_SOLTU
Rab geranylgeranyltransferase activity, and GDP dissociation inhibitor: M0ZMF0_SOLTU, M0ZN87_SOLTU, M1A4B8_SOLTU, M1A6Q3_SOLTU, M1AJN8_SOLTU, M1B2L7_SOLTU
Regulation of mitotic cytokinesis, and TBC/RABGAPs: M0ZKJ0_SOLTU, M0ZVA2_SOLTU, M1A7N6_SOLTU, M1AGW4_SOLTU, M1AL10_SOLTU, M1B393_SOLTU, M1B3D1_SOLTU, M1B555_SOLTU, M1BVY7_SOLTU, M1CP65_SOLTU, M1CP67_SOLTU, M1CPF4_SOLTU, M1D8U4_SOLTU
Regulation of mitotic cytokinesis, and TBC/RABGAPs: M0ZKJ0_SOLTU, M1A7N6_SOLTU, M1AGW4_SOLTU, M1B393_SOLTU, M1B3D1_SOLTU, M1B555_SOLTU, M1CP65_SOLTU, M1CP67_SOLTU
S1 domain, and Negative regulation of translational elongation: M0ZL57_SOLTU, M1A029_SOLTU, M1C411_SOLTU, M1CCJ1_SOLTU, CRP
Mixed, incl. MAPK cascade, and Plastocyanin-like domain: M0ZG93_SOLTU, M0ZH84_SOLTU, M0ZIW2_SOLTU, M0ZIW3_SOLTU, M0ZIX1_SOLTU, M0ZJ18_SOLTU, M0ZL12_SOLTU, M0ZV79_SOLTU, M0ZWV6_SOLTU, M0ZXF1_SOLTU, M1A4G7_SOLTU, MKK6, M1A5R0_SOLTU, M1AA30_SOLTU, M1ADI5_SOLTU, M1AMH6_SOLTU, M1AS69_SOLTU, StMKP1, StMPK3, M1AWC1_SOLTU, M1AXF9_SOLTU, M1AY06_SOLTU, M1AY11_SOLTU, M1B3A1_SOLTU, M1B4K2_SOLTU, M1BCY7_SOLTU, M1BER7_SOLTU, M1BGJ9_SOLTU, M1BL04_SOLTU, M1BP66_SOLTU, M1BP67_SOLTU, M1BT13_SOLTU, M1BWT3_SOLTU, M1BXS1_SOLTU, M1BYP4_SOLTU, M1C8N1_SOLTU, M1CA19_SOLTU, M1CGU6_SOLTU, M1CHH3_SOLTU, M1CKJ3_SOLTU, M1CLE5_SOLTU, M1CSH1_SOLTU, M1CSZ3_SOLTU, M1CTM6_SOLTU, M1CUJ7_SOLTU, M1CZW0_SOLTU, M1D1R5_SOLTU, M1D1U0_SOLTU, M1D4R4_SOLTU, M1D7H2_SOLTU, M1D9F7_SOLTU, M1DIS3_SOLTU, M1DJN5_SOLTU, M1DN84_SOLTU, M1DRE9_SOLTU, M1DXQ3_SOLTU, M1DY77_SOLTU, M1E0E0_SOLTU, StMPK4
